Gluconeogenesis in Desulforapulum autotrophicum HRM2

Class: Carbohydrate biosynthesis. Proteins placed by automatic annotation (unreviewed entries).

Member: pyruvate, water dikinase (EC 2.7.9.2). Genes: ppsA4 (HRM2_16260, C0QAF0), ppsA7 (HRM2_38170, C0QAU2), ppsA5 (HRM2_22950, C0QEP8), ppsA9 (HRM2_46050, C0QG82), ppsA3 (HRM2_07180, C0QJH9)
  pyruvate + ATP + H2O = phosphoenolpyruvate + AMP + phosphate + 2 H(+) [RHEA:11364]
Member: triose-phosphate isomerase (EC 5.3.1.1). Genes: tpi (HRM2_27930, C0QJ70)
  D-glyceraldehyde 3-phosphate = dihydroxyacetone phosphate [RHEA:18585]
Other members. Genes: fbp1 (HRM2_08610, C0QKA3)
